Heme biosynthesis in secondary endosymbiont of Ctenarytaina eucalypti

Genome GCF_000287335.1 (Gammaproteobacteria); 9 of 14 orthologous groups present.

- GlnS, Glutamyl-tRNA synthetase (COG0008; EC 6.1.1.17): A359_RS02500 (WP_014888289.1, 556 aa), A359_RS03435 (WP_044104753.1, 478 aa)
  tRNA(Glu) + L-glutamate + ATP = L-glutamyl-tRNA(Glu) + AMP + diphosphate
- HemB, Delta-aminolevulinic acid dehydratase (porphobilinogen synthase) (COG0113; EC 4.2.1.24): A359_RS01400 (WP_014888032.1, 324 aa)
  2 5-aminolevulinate = porphobilinogen + 2 H2O + H(+)
- HemC, Porphobilinogen deaminase (COG0181; EC 2.5.1.61): A359_RS01705 (WP_014888109.1, 313 aa)
  4 porphobilinogen + H2O = hydroxymethylbilane + 4 NH4(+)
- HemD, Uroporphyrinogen-III synthase (COG1587; EC 4.2.1.75): A359_RS01700 (WP_014888108.1, 246 aa)
  hydroxymethylbilane = uroporphyrinogen III + H2O
- HemE, Uroporphyrinogen-III decarboxylase (COG0407; EC 4.1.1.37): A359_RS03725 (WP_014888540.1, 354 aa)
  uroporphyrinogen III + 4 H(+) = coproporphyrinogen III + 4 CO2
- HemF, Coproporphyrinogen III oxidase, oxygen-dependent (COG0408; EC 1.3.3.3): A359_RS04495 (WP_230197412.1, 56 aa)
  coproporphyrinogen III + O2 + 2 H(+) = protoporphyrinogen IX + 2 CO2 + 2 H2O
- HemN, Coproporphyrinogen III oxidase, SAM-dependent (COG0635; EC 1.3.98.3): A359_RS03635 (WP_014888516.1, 376 aa)
  coproporphyrinogen III + 2 S-adenosyl-L-methionine = protoporphyrinogen IX + 2 5'-deoxyadenosine + 2 L-methionine + 2 CO2
- FldA, Protoporphyrinogen IX dehydrogenase (menaquionone) (COG0716; EC 1.3.5.3): A359_RS02545 (WP_014888296.1, 174 aa)
  protoporphyrinogen IX + 3 a quinone = protoporphyrin IX + 3 a quinol
- CysG2, Siroheme synthase (precorrin-2 oxidase/ferrochelatase domain) (COG1648; EC 1.3.1.76): A359_RS00620 (WP_044104440.1, 471 aa)
  precorrin-2 + NAD(+) = sirohydrochlorin + NADH + 2 H(+)
Not found in this genome: HemA (COG0373), HemL (COG0001), HemY (COG1232), HemJ (COG1981), HemH (COG0276)
